Thymidylate biosynthesis in Rhizobacter gummiphilus NS21

Genome GCF_002116905.1 (Betaproteobacteria); 4 of 7 orthologous groups present.

- NrdD, Anaerobic ribonucleoside-triphosphate reductase (COG1328; EC 1.1.98.6): A4W93_RS24215 (WP_085753050.1, 967 aa)
  a ribonucleoside 5'-triphosphate + formate + H(+) = a 2'-deoxyribonucleoside 5'-triphosphate + CO2 + H2O
- Dut, dUTP pyrophosphatase (dUTPase) (COG0756; EC 3.6.1.23): A4W93_RS12195 (WP_085750860.1, 149 aa)
  dUTP + H2O = dUMP + diphosphate + H(+)
- ThyA, Thymidylate synthase (COG0207; EC 2.1.1.45): A4W93_RS08400 (WP_237357788.1, 257 aa)
  dUMP + (6R)-5,10-methylene-5,6,7,8-tetrahydrofolate = 7,8-dihydrofolate + dTMP
- Tmk, Thymidylate kinase (COG0125; EC 2.7.4.9): A4W93_RS11235 (WP_237357762.1, 203 aa)
  dTMP + ATP = dTDP + ADP
Not found in this genome: Dcd (COG0717), Dut2 (COG4508), ThyX (COG1351)
